One subsystem of Rat-GEM, a genome-scale metabolic model of Rattus norvegicus, version 2.1.0: 26 reactions and 8 genes.

reaction | equation | compartment | EC | gene rule | PMID
calciol,NADPH-hemoprotein reductase:oxygen oxidoreductase (25-hydroxylating) | H+ + NADPH + O2 + vitamin D3 → calcidiol + H2O + NADP+ | mitochondria | 1.14.13.- | Cyp2e1 or Cyp27a1 | 7937829
cytochrome P450 (23s,25-dihydroxyvitamin D3) | calcidiol + H+ + NADPH + O2 → 23s,25-dihydroxyvitamin D3 + H2O + NADP+ | mitochondria | 1.14.15.16 | Cyp24a1 | 11012668, 8679605, 24893882
cytochrome P450 (23s,25-dihydroxyvitamin D3) | 23s,25-dihydroxyvitamin D3 + H+ + NADPH + O2 → 23S,25,26-trihydroxyvitamin D3 + H2O + NADP+ | mitochondria | 1.14.15.16 | Cyp24a1 | 11012668, 8679605, 24893882
cytochrome P450 (23S,25,26-trihydroxyvitamin D3) | 23S,25,26-trihydroxyvitamin D3 + H+ + NADPH + O2 → 25-hydroxyvitamin D3-26,23-lactol + 2 H2O + NADP+ | mitochondria | 1.14.15.16 | Cyp24a1 | 11012668, 8679605, 24893882
cytochrome P450 (25-hydroxyvitamin D3-26,23-lactol) | 25-hydroxyvitamin D3-26,23-lactol + H+ + NADPH + O2 → 25-hydroxyvitamin D3-26,23-lactone + 2 H2O + NADP+ | mitochondria | 1.14.15.16 | Cyp24a1 | 11012668, 8679605, 24893882
cytochrome P450 (calcidiol) | calcidiol + H+ + NADPH + O2 → (24R)-24,25-dihydroxycalciol + H2O + NADP+ | mitochondria | 1.14.15.16 | Cyp24a1 | 12466393, 12485911
cytochrome P450 ((24R)-24,25-dihydroxycalciol) | (24R)-24,25-dihydroxycalciol + H+ + NADH + O2 → calcitetrol + H2O + NAD+ | mitochondria | 1.14.15.16 | Cyp24a1 | -
cytochrome P450 (calcitetrol) | calcitetrol + H+ + NADPH + O2 → 24-oxo-1alpha,25-dihydroxyvitamin D3 + 2 H2O + NADP+ | mitochondria | 1.14.15.16 | Cyp24a1 | 11012668, 8679605, 24893882
cytochrome P450 (24-oxo-1alpha,25-dihydroxyvitamin D3) | 24-oxo-1alpha,25-dihydroxyvitamin D3 + H+ + NADPH + O2 → 24-oxo-1alpha,23,25-trihydroxyvitamin D3 + H2O + NADP+ | mitochondria | 1.14.15.16 | Cyp24a1 | 11012668, 8679605, 24893882
cytochrome P450 ((24R)-24,25-dihydroxycalciol) | (24R)-24,25-dihydroxycalciol + H+ + NADH + O2 → 23S,25,26-trihydroxyvitamin D3 + H2O + NAD+ | mitochondria | 3.4.24.16 | Cyp24a1 | 11012668
(24R)-24,25-dihydroxycalciol hydroxylation | (24R)-24,25-dihydroxycalciol + H+ + NADPH + O2 → calcitetrol + H2O + NADP+ | mitochondria | - | - | -
calcidiol,adrenodoxin:oxygen oxidoreductase (1-hydroxylating) | calcidiol + H+ + NADPH + O2 → calcitriol + H2O + NADP+ | mitochondria | 1.14.15.18 | Lrp2 and Cubn and Cyp27b1 and Gc | -
acetyl-CoA C-acyltransferase (24,25,26,27-Tetranor-23-Oxo-Hydroxyvitamin D3) | NADPH + O2 + 24,25,26,27-Tetranor-23-Oxo-Hydroxyvitamin D3 → calcitroic acid + H2O + NADP+ | cytosol | 2.3.1.16 | - | 11012668
cytochrome P450 (24,25,26,27-Tetranor-23-Oxo-Hydroxyvitamin D3) | NADPH + O2 + 24,25,26,27-Tetranor-23-Oxo-Hydroxyvitamin D3 → calcitroic acid + H2O + NADP+ | mitochondria | 1.14.15.16 | Cyp24a1 | 11012668
cytochrome P450 (vitamin D2) | H+ + NADPH + O2 + vitamin D2 → 25-hydroxyvitamin D2 + H2O + NADP+ | mitochondria | 1.14.15.15 | Cyp27a1 | -
cytochrome P450 (25-hydroxyvitamin D2) | 25-hydroxyvitamin D2 + H+ + NADPH + O2 → 24R,25-dihyoxyvitamin D2 + H2O + NADP+ | mitochondria | 1.14.15.16 | Cyp24a1 | -
24R,25-dihyoxyvitamin D2 hydroxylation | 24R,25-dihyoxyvitamin D2 + H+ + NADPH + O2 → 1-alpha,24R,25-trihydroxyvitamin D2 + H2O + NADP+ | mitochondria | - | - | -
25-hydroxyvitamin D2 hydroxylation | 25-hydroxyvitamin D2 + H+ + NADPH + O2 → 1-alpha,25-dihydroxyvitamin D2 + H2O + NADP+ | mitochondria | 1.14.15.18 | Lrp2 and Cubn and Cyp27b1 and Gc | -
1-alpha,25-dihydroxyvitamin D2 hydroxylation | 1-alpha,25-dihydroxyvitamin D2 + H+ + NADPH + O2 → 1-alpha,24R,25-trihydroxyvitamin D2 + H2O + NADP+ | mitochondria | - | - | -
lumisterol 3 to previtamin D3 conversion | lumisterol 3 ⇌ previtamin D3 | cytosol | - | - | -
previtamin D3 to provitamin D3 conversion | previtamin D3 ⇌ provitamin D3 | cytosol | - | - | -
provitamin D3 to vitamin D3 conversion | provitamin D3 → vitamin D3 | cytosol | - | - | -
calciol,NADPH-hemoprotein reductase:oxygen oxidoreductase (25-hydroxylating) | H+ + NADPH + O2 + vitamin D3 → calcidiol + H2O + NADP+ | cytosol | 1.14.14.24 | Cyp2r1 | 15465040, 7937829
calcidiol,adrenodoxin:oxygen oxidoreductase (1-hydroxylating) | calcidiol + H+ + NADPH + O2 → calcitriol + H2O + NADP+ | cytosol | 1.14.15.18 | Lrp2 and Cubn and Cyp27b1 and Gc | 11856765, 12855575
previtamin D3 to vitamin D3 conversion | previtamin D3 ⇌ vitamin D3 | cytosol | - | - | -
previtamin D3 to tachysterol 3 conversion | previtamin D3 ⇌ tachysterol 3 | cytosol | - | - | -

Subsystem: Vitamin D metabolism